Daucus carota subsp. sativus (part 1 of 2)
==========================================

Carbohydrate-active enzymes of this genome, by CAZy family (locus or protein name [GenBank protein]).
Taxonomy ID: 79200
Lineage: cellular organisms; Eukaryota; Viridiplantae; Streptophyta; Streptophytina; Embryophyta; Tracheophyta; Euphyllophyta; Spermatophyta; Magnoliopsida; Mesangiospermae; eudicotyledons; Gunneridae; Pentapetalae; asterids; campanulids; Apiales; Apiineae; Apiaceae; Apioideae; Scandiceae; Daucinae; Daucus; Daucus sect. Daucus; Daucus carota
Glycoside Hydrolases (GH) in 528 proteins; GlycosylTransferases (GT) in 720 proteins; Polysaccharide Lyases (PL) in 45 proteins; Carbohydrate Esterases (CE) in 117 proteins; Auxiliary Activitys (AA) in 84 proteins; Carbohydrate-Binding Modules (CBM) in 155 proteins

GH1 (20): DCAR_0622777 [WOH03380.1]; DCAR_0622776 [WOH03379.1]; DCAR_0520974 [WOH01590.1]; DCAR_0520975 [WOH01591.1]; DCAR_0520976 [WOH01592.1]; DCAR_0519611 [WOH00253.1]; DCAR_0206524 [WOG87301.1]; DCAR_0311302 [WOG92045.1]; DCAR_0206332 (fragment) [WOG87110.1]; DCAR_0934892 [WOH15354.1]; DCAR_0934891 [WOH15353.1]; DCAR_0832599 [WOH13090.1]; DCAR_0312881 [WOG93595.1]; DCAR_0416107 [WOG96771.1]; DCAR_0418010 [WOG98666.1]; DCAR_0729167 (fragment) [WOH09709.1]; DCAR_0624440 [WOH05028.1]; DCAR_0728226 [WOH08778.1]; DCAR_0727310 [WOH07876.1]; DCAR_0726820 [WOH07390.1]
GH2 (3): DCAR_0623982 [WOH04572.1]; DCAR_0207474 [WOG88240.1]; DCAR_0103538 [WOG84355.1]
GH3 (24): cyanidin 3-O-2″-O-xylosylgalactoside 6″-glucosyltransferase (DcCy3XGalGT; DCAR_0311139) [WOG91884.1]; DCAR_0206985 [WOG87754.1]; DCAR_0207502 [WOG88267.1]; DCAR_0207471 [WOG88237.1]; DCAR_0310711 [WOG91462.1]; DCAR_0309840 [WOG90596.1]; DCAR_0830914 (fragment) [WOH11428.1]; DCAR_0415073 [WOG95746.1]; DCAR_0314014 [WOG94717.1]; DCAR_0313891 [WOG94595.1]; DCAR_0313890 [WOG94594.1]; DCAR_0417560 [WOG98219.1]; DCAR_0624358 [WOH04946.1]; DCAR_0625685 [WOH06262.1]; DCAR_0625686 [WOH06263.1]; DCAR_0625690 [WOH06267.1]; DCAR_0625689 [WOH06266.1]; DCAR_0625691 [WOH06268.1]; DCAR_0726772 [WOH07342.1]; DCAR_0729705 [WOH10239.1]; DCAR_0625688 [WOH06265.1]; DCAR_0104188 (fragment) [WOG85002.1]; DCAR_0102608 [WOG83433.1]; DCAR_0101801 [WOG82635.1]
GH5 (22): DCAR_0519788 [WOH00428.1]; DCAR_0623692 [WOH04283.1]; DCAR_0418402 [WOG99055.1]; DCAR_0209175 (fragment) [WOG89934.1]; DCAR_0311008 [WOG91757.1]; DCAR_0311645 [WOG92380.1]; DCAR_0206272 [WOG87052.1]; DCAR_0209432 [WOG90189.1]; DCAR_0311403 [WOG92143.1]; DCAR_0311257 [WOG92001.1]; DCAR_0831638 [WOH12139.1]; DCAR_0833167 [WOH13656.1]; DCAR_0416883 [WOG97542.1]; DCAR_0418087 [WOG98742.1]; DCAR_0416882 [WOG97541.1]; DCAR_0415452 [WOG96121.1]; DCAR_0417150 [WOG97809.1]; DCAR_0416884 [WOG97543.1]; DCAR_0625067 [WOH05647.1]; DCAR_0101276 [WOG82114.1]; DCAR_0104993 [WOG85800.1]; DCAR_0101213 [WOG82053.1]
GH9 (34): DCAR_0623874 [WOH04465.1]; DCAR_0623871 (fragment) [WOH04462.1]; DCAR_0520721 [WOH01339.1]; DCAR_0623872 [WOH04463.1]; DCAR_0519561 [WOH00203.1]; DCAR_0522045 [WOH02656.1]; DCAR_0520952 [WOH01568.1]; DCAR_0518987 [WOG99634.1]; DCAR_0522587 [WOH03192.1]; DCAR_0311208 [WOG91953.1]; DCAR_0310660 (fragment) [WOG91411.1]; DCAR_0207384 [WOG88150.1]; DCAR_0208765 [WOG89527.1]; DCAR_0831782 [WOH12280.1]; DCAR_0832803 [WOH13294.1]; DCAR_0934531 [WOH15001.1]; DCAR_0314023 [WOG94726.1]; DCAR_0312119 (fragment) [WOG92842.1]; DCAR_0417123 [WOG97782.1]; DCAR_0416515 [WOG97175.1]; DCAR_0626242 [WOH06814.1]; DCAR_0624238 (fragment) [WOH04826.1]; DCAR_0625187 [WOH05766.1]; DCAR_0625959 (fragment) [WOH06531.1]; DCAR_0727447 [WOH08011.1]; DCAR_0205573 [WOG86370.1]; DCAR_0103902 [WOG84718.1]; DCAR_0101297 (fragment) [WOG82135.1]; DCAR_0103951 [WOG84767.1]; DCAR_0102995 [WOG83817.1]; DCAR_0205425 (fragment) [WOG86224.1]; DCAR_0102690 [WOG83514.1]; DCAR_0103466 [WOG84283.1]; DCAR_0103564 [WOG84381.1]
GH9+CBM49 (2): DCAR_0832670 [WOH13161.1]; DCAR_0205547 (fragment) [WOG86344.1]
GH10 (4): DCAR_0623272 [WOH03872.1]; DCAR_0415085 [WOG95758.1]; DCAR_0415082 (fragment) [WOG95755.1]; DCAR_0102161 (fragment) [WOG82988.1]
GH13 (6): DCAR_0519146 [WOG99790.1]; DCAR_0519110 [WOG99755.1]; DCAR_0206348 (fragment) [WOG87125.1]; DCAR_0729235 [WOH09776.1]; DCAR_0727385 [WOH07950.1]; DCAR_0727892 [WOH08451.1]
GH14 (8): DCAR_0623551 [WOH04143.1]; DCAR_0206292 [WOG87072.1]; DCAR_0209397 [WOG90154.1]; DCAR_0728933 [WOH09476.1]; DCAR_0728934 (fragment) [WOH09477.1]; DCAR_0625129 (fragment) [WOH05709.1]; DCAR_0728280 [WOH08830.1]; DCAR_0728088 [WOH08644.1]
GH16 (39): DCAR_0520578 [WOH01197.1]; DCAR_0521477 [WOH02089.1]; DCAR_0521982 [WOH02593.1]; DCAR_0310529 [WOG91281.1]; DCAR_0206971 [WOG87740.1]; DCAR_0310953 [WOG91703.1]; DCAR_0833117 [WOH13607.1]; DCAR_0934198 [WOH14678.1]; DCAR_0830647 [WOH11168.1]; DCAR_0934199 [WOH14679.1]; DCAR_0832769 [WOH13260.1]; DCAR_0831104 (fragment) [WOH11614.1]; DCAR_0935190 [WOH15647.1]; DCAR_0934047 [WOH14528.1]; DCAR_0314339 [WOG95037.1]; DCAR_0416963 [WOG97622.1]; DCAR_0312251 [WOG92973.1]; DCAR_0415818 [WOG96483.1]; DCAR_0417744 [WOG98402.1]; DCAR_0416191 (fragment) [WOG96853.1]; DCAR_0313663 (fragment) [WOG94369.1]; DCAR_0417745 [WOG98403.1]; DCAR_0417731 [WOG98390.1]; DCAR_0314343 [WOG95041.1]; DCAR_0417742 [WOG98401.1]; DCAR_0417739 [WOG98398.1]; DCAR_0417738 (fragment) [WOG98397.1]; DCAR_0417735 [WOG98394.1]; DCAR_0314345 (fragment) [WOG95043.1]; DCAR_0314344 [WOG95042.1]; DCAR_0415235 [WOG95906.1]; DCAR_0728627 [WOH09172.1]; DCAR_0625122 [WOH05702.1]; DCAR_0729686 [WOH10221.1]; DCAR_0103816 [WOG84632.1]; DCAR_0105145 [WOG85952.1]; DCAR_0102791 [WOG83614.1]; DCAR_0104588 [WOG85400.1]; DCAR_0102790 [WOG83613.1]
GH17 (33): DCAR_0522034 [WOH02645.1]; DCAR_0521752 [WOH02363.1]; DCAR_0518609 [WOG99261.1]; DCAR_0206946 (fragment) [WOG87715.1]; DCAR_0207043 [WOG87811.1]; DCAR_0310081 (fragment) [WOG90835.1]; DCAR_0310080 (fragment) [WOG90834.1]; DCAR_0310083 [WOG90837.1]; DCAR_0310095 (fragment) [WOG90849.1]; DCAR_0208919 (fragment) [WOG89681.1]; DCAR_0311781 (fragment) [WOG92511.1]; DCAR_0310082 (fragment) [WOG90836.1]; DCAR_0207392 (fragment) [WOG88158.1]; DCAR_0310079 [WOG90833.1]; DCAR_0310067 [WOG90821.1]; DCAR_0831064 [WOH11574.1]; DCAR_0831539 [WOH12041.1]; DCAR_0833126 [WOH13616.1]; DCAR_0313536 [WOG94243.1]; DCAR_0313537 [WOG94244.1]; DCAR_0625837 (fragment) [WOH06410.1]; DCAR_0625856 [WOH06429.1]; DCAR_0625838 [WOH06411.1]; DCAR_0626109 [WOH06681.1]; DCAR_0625854 [WOH06427.1]; DCAR_0625426 [WOH06003.1]; DCAR_0728749 (fragment) [WOH09293.1]; DCAR_0626074 [WOH06646.1]; DCAR_0626110 (fragment) [WOH06682.1]; DCAR_0729321 (fragment) [WOH09861.1]; DCAR_0625855 (fragment) [WOH06428.1]; DCAR_0104151 [WOG84965.1]; DCAR_0101408 [WOG82245.1]
GH17+CBM43 (34): DCAR_0418181 [WOG98835.1]; DCAR_0519289 [WOG99933.1]; DCAR_0519030 [WOG99676.1]; DCAR_0522592 [WOH03196.1]; DCAR_0522341 (fragment) [WOH02951.1]; DCAR_0520807 [WOH01423.1]; DCAR_0522586 (fragment) [WOH03191.1]; DCAR_0310917 [WOG91667.1]; DCAR_0309895 [WOG90651.1]; DCAR_0312038 [WOG92762.1]; DCAR_0206622 [WOG87398.1]; DCAR_0830793 [WOH11312.1]; DCAR_0830591 [WOH11112.1]; DCAR_0935141 [WOH15599.1]; DCAR_0933310 [WOH13799.1]; DCAR_0935923 [WOH16372.1]; DCAR_0830684 (fragment) [WOH11204.1]; DCAR_0416572 [WOG97232.1]; DCAR_0312150 [WOG92873.1]; DCAR_0417315 [WOG97974.1]; DCAR_0313206 [WOG93918.1]; DCAR_0313909 [WOG94613.1]; DCAR_0417043 [WOG97702.1]; DCAR_0313205 [WOG93917.1]; DCAR_0626614 [WOH07185.1]; DCAR_0625953 [WOH06525.1]; DCAR_0624591 [WOH05177.1]; DCAR_0103400 (fragment) [WOG84218.1]; DCAR_0103636 [WOG84453.1]; DCAR_0205937 [WOG86719.1]; DCAR_0101564 [WOG82400.1]; DCAR_0105168 [WOG85975.1]; DCAR_0102332 [WOG83158.1]; DCAR_0104521 [WOG85333.1]
GH18 (24): DCAR_0519244 [WOG99888.1]; DCAR_0519143 [WOG99787.1]; DCAR_0521575 (fragment) [WOH02187.1]; DCAR_0521576 [WOH02188.1]; DCAR_0519243 [WOG99887.1]; DCAR_0521577 [WOH02189.1]; DCAR_0312095 [WOG92818.1]; DCAR_0312097 [WOG92820.1]; DCAR_0312099 (fragment) [WOG92822.1]; DCAR_0207448 [WOG88214.1]; DCAR_0312096 [WOG92819.1]; DCAR_0207447 [WOG88213.1]; DCAR_0311521 (fragment) [WOG92258.1]; DCAR_0416016 [WOG96680.1]; DCAR_0416021 (fragment) [WOG96685.1]; DCAR_0415156 [WOG95827.1]; DCAR_0416018 [WOG96682.1]; DCAR_0416017 [WOG96681.1]; DCAR_0416019 [WOG96683.1]; DCAR_0730238 (fragment) [WOH10768.1]; DCAR_0728972 [WOH09515.1]; DCAR_0728977 [WOH09520.1]; DCAR_0624493 [WOH05081.1]; DCAR_0103233 (fragment) [WOG84053.1]
GH19 (8): DCAR_0206242 [WOG87022.1]; DCAR_0206241 [WOG87021.1]; DCAR_0206422 [WOG87199.1]; DCAR_0830731 (fragment) [WOH11251.1]; DCAR_0415597 [WOG96263.1]; DCAR_0415596 [WOG96262.1]; DCAR_0415594 [WOG96260.1]; DCAR_0103083 [WOG83905.1]
GH20 (4): DCAR_0934078 [WOH14558.1]; DCAR_0415566 [WOG96232.1]; DCAR_0414989 [WOG95662.1]; DCAR_0727422 [WOH07987.1]
GH27 (5): DCAR_0622772 [WOH03375.1]; DCAR_0311960 [WOG92685.1]; DCAR_0933815 [WOH14296.1]; DCAR_0935230 [WOH15687.1]; DCAR_0313199 [WOG93911.1]
GH28 (79): DCAR_0518705 [WOG99357.1]; DCAR_0519327 [WOG99971.1]; DCAR_0520878 [WOH01494.1]; DCAR_0519431 [WOH00075.1]; DCAR_0520951 (fragment) [WOH01567.1]; DCAR_0209745 [WOG90501.1]; DCAR_0310930 [WOG91680.1]; DCAR_0310929 [WOG91679.1]; DCAR_0206508 [WOG87285.1]; DCAR_0207838 [WOG88603.1]; DCAR_0209447 [WOG90204.1]; DCAR_0207202 [WOG87969.1]; DCAR_0207997 [WOG88762.1]; DCAR_0207522 [WOG88287.1]; DCAR_0206246 [WOG87026.1]; DCAR_0207521 [WOG88286.1]; DCAR_0209449 [WOG90206.1]; DCAR_0310982 [WOG91732.1]; DCAR_0310934 [WOG91684.1]; DCAR_0209448 [WOG90205.1]; DCAR_0209338 [WOG90097.1]; DCAR_0934147 (fragment) [WOH14627.1]; DCAR_0832609 [WOH13100.1]; DCAR_0936013 (fragment) [WOH16460.1]; DCAR_0936011 (fragment) [WOH16458.1]; DCAR_0830830 [WOH11348.1]; DCAR_0832025 [WOH12521.1]; DCAR_0831429 [WOH11933.1]; DCAR_0935200 [WOH15657.1]; DCAR_0832523 [WOH13014.1]; DCAR_0934189 [WOH14669.1]; DCAR_0936097 [WOH16542.1]; DCAR_0936012 (fragment) [WOH16459.1]; DCAR_0832024 [WOH12520.1]; DCAR_0833128 [WOH13618.1]; DCAR_0934409 [WOH14881.1]; DCAR_0832026 [WOH12522.1]; DCAR_0934012 [WOH14493.1]; DCAR_0417424 [WOG98083.1]; DCAR_0417455 [WOG98114.1]; DCAR_0417182 [WOG97841.1]; DCAR_0313487 [WOG94194.1]; DCAR_0313935 [WOG94639.1]; DCAR_0312703 [WOG93419.1]; DCAR_0313186 (fragment) [WOG93898.1]; DCAR_0312705 [WOG93421.1]; DCAR_0626634 [WOH07205.1]; DCAR_0727672 [WOH08235.1]; DCAR_0727287 [WOH07853.1]; DCAR_0726732 [WOH07302.1]; DCAR_0729949 (fragment) [WOH10480.1]; DCAR_0727282 [WOH07848.1]; DCAR_0727681 [WOH08243.1]; DCAR_0625418 [WOH05995.1]; DCAR_0729435 [WOH09974.1]; DCAR_0728452 [WOH09001.1]; DCAR_0625219 [WOH05798.1]; DCAR_0727288 [WOH07854.1]; DCAR_0626633 [WOH07204.1]; DCAR_0727283 [WOH07849.1]; DCAR_0727680 [WOH08242.1]; DCAR_0727289 [WOH07855.1]; DCAR_0626163 [WOH06735.1]; DCAR_0729110 [WOH09652.1]; DCAR_0729314 [WOH09854.1]; DCAR_0729951 (fragment) [WOH10482.1]; DCAR_0626494 [WOH07065.1]; DCAR_0626151 [WOH06723.1]; DCAR_0205859 [WOG86642.1]; DCAR_0103067 [WOG83889.1]; DCAR_0102647 [WOG83472.1]; DCAR_0101265 [WOG82103.1]; DCAR_0205285 (fragment) [WOG86087.1]; DCAR_0205287 (fragment) [WOG86089.1]; DCAR_0103003 [WOG83825.1]; DCAR_0104683 [WOG85494.1]; DCAR_0205920 [WOG86702.1]; DCAR_0103082 [WOG83904.1]; DCAR_0205570 [WOG86367.1]
GH28+GH35 (1): DCAR_0311863 (fragment) [WOG92590.1]
GH29 (2): DCAR_0520761 [WOH01379.1]; DCAR_0521482 [WOH02094.1]
GH31 (10): DCAR_0208172 [WOG88937.1]; DCAR_0832876 [WOH13366.1]; DCAR_0727142 [WOH07709.1]; DCAR_0626490 [WOH07061.1]; DCAR_0625785 [WOH06359.1]; DCAR_0104891 [WOG85700.1]; DCAR_0104630 [WOG85441.1]; DCAR_0104049 [WOG84864.1]; DCAR_0104890 [WOG85699.1]; DCAR_0101810 (fragment) [WOG82644.1]
GH32 (15): DCAR_0520725 [WOH01343.1]; DCAR_0520726 [WOH01344.1]; DCAR_0310368 [WOG91120.1]; DCAR_0207674 (fragment) [WOG88439.1]; DCAR_0209563 [WOG90320.1]; DCAR_0207673 (fragment) [WOG88438.1]; DCAR_0417633 [WOG98292.1]; DCAR_0416285 [WOG96946.1]; DCAR_0416286 [WOG96947.1]; DCAR_0417634 [WOG98293.1]; DCAR_0625614 [WOH06191.1]; DCAR_0726802 [WOH07372.1]; DCAR_0103314 [WOG84133.1]; DCAR_0205448 [WOG86247.1]; DCAR_0103311 (fragment) [WOG84130.1]
GH33 (1): DCAR_0416180 [WOG96843.1]
GH35 (26): DCAR_0623710 [WOH04301.1]; DCAR_0519807 [WOH00445.1]; DCAR_0623081 [WOH03682.1]; DCAR_0623239 [WOH03839.1]; DCAR_0518505 [WOG99157.1]; DCAR_0518495 (fragment) [WOG99147.1]; DCAR_0622995 [WOH03596.1]; DCAR_0519053 [WOG99698.1]; DCAR_0311241 [WOG91985.1]; DCAR_0209110 [WOG89871.1]; DCAR_0208607 [WOG89369.1]; DCAR_0935792 [WOH16242.1]; DCAR_0935794 [WOH16244.1]; DCAR_0830936 [WOH11449.1]; DCAR_0417905 [WOG98561.1]; DCAR_0313540 [WOG94247.1]; DCAR_0417904 [WOG98560.1]; DCAR_0313541 [WOG94248.1]; DCAR_0313539 [WOG94246.1]; DCAR_0415194 [WOG95865.1]; DCAR_0313542 [WOG94249.1]; DCAR_0625556 [WOH06133.1]; DCAR_0729841 [WOH10373.1]; DCAR_0728456 [WOH09005.1]; DCAR_0205274 (fragment) [WOG86077.1]; DCAR_0103349 [WOG84168.1]
GH36 (9): DCAR_0310106 (fragment) [WOG90860.1]; DCAR_0311534 (fragment) [WOG92271.1]; DCAR_0310111 (fragment) [WOG90865.1]; DCAR_0417425 [WOG98084.1]; DCAR_0417226 [WOG97885.1]; DCAR_0312714 [WOG93430.1]; DCAR_0625920 [WOH06492.1]; DCAR_0625452 [WOH06029.1]; DCAR_0102334 [WOG83160.1]
GH37 (1): DCAR_0311316 [WOG92059.1]
GH38 (4): DCAR_0622869 [WOH03471.1]; DCAR_0518700 [WOG99352.1]; DCAR_0312656 [WOG93372.1]; DCAR_0103121 [WOG83942.1]
GH43 (1): DCAR_0312293 [WOG93014.1]
GH47 (5): DCAR_0518424 [WOG99076.1]; DCAR_0623564 [WOH04156.1]; DCAR_0208923 [WOG89685.1]; DCAR_0727969 [WOH08528.1]; DCAR_0729987 [WOH10518.1]
GH51 (2): DCAR_0417517 [WOG98176.1]; DCAR_0625729 [WOH06304.1]
GH63 (2): DCAR_0833201 [WOH13690.1]; DCAR_0936192 [WOH16634.1]
GH77 (1): DCAR_0311371 [WOG92112.1]
GH79 (10): DCAR_0520371 [WOH00993.1]; DCAR_0310560 [WOG91312.1]; DCAR_0206895 [WOG87664.1]; DCAR_0414511 [WOG95205.1]; DCAR_0415913 [WOG96577.1]; DCAR_0727313 [WOH07879.1]; DCAR_0729884 [WOH10415.1]; DCAR_0104880 [WOG85689.1]; DCAR_0104876 [WOG85685.1]; DCAR_0104686 [WOG85497.1]
GH81 (2): DCAR_0208492 [WOG89255.1]; DCAR_0730172 [WOH10702.1]
GH85 (1): DCAR_0313379 [WOG94088.1]
GH89 (3): DCAR_0729984 [WOH10515.1]; DCAR_0729983 (fragment) [WOH10514.1]; DCAR_0103417 [WOG84235.1]
GH95 (3): DCAR_0933439 [WOH13926.1]; DCAR_0101614 [WOG82450.1]; DCAR_0101615 [WOG82451.1]
GH100 (11): DCAR_0519535 (fragment) [WOH00177.1]; DCAR_0623136 [WOH03736.1]; DCAR_0623071 [WOH03672.1]; DCAR_0206937 [WOG87706.1]; DCAR_0310714 [WOG91465.1]; DCAR_0933775 [WOH14258.1]; DCAR_0313034 [WOG93747.1]; DCAR_0101103 [WOG81945.1]; DCAR_0205927 [WOG86709.1]; DCAR_0102629 [WOG83454.1]; DCAR_0103924 [WOG84740.1]
GH116 (5): DCAR_0207497 [WOG88262.1]; DCAR_0833048 [WOH13538.1]; DCAR_0935766 (fragment) [WOH16217.1]; DCAR_0933521 [WOH14006.1]; DCAR_0727726 [WOH08288.1]
GH123 (1): DCAR_0522332 [WOH02942.1]
GH146 (5): DCAR_0519874 [WOH00509.1]; DCAR_0934720 [WOH15183.1]; DCAR_0934719 [WOH15182.1]; DCAR_0102092 (fragment) [WOG82922.1]; DCAR_0102093 [WOG82923.1]
GH152 (32): DCAR_0519933 (fragment) [WOH00567.1]; DCAR_0518976 [WOG99623.1]; DCAR_0521616 [WOH02227.1]; DCAR_0309912 [WOG90668.1]; DCAR_0310078 [WOG90832.1]; DCAR_0934154 (fragment) [WOH14634.1]; DCAR_0831904 (fragment) [WOH12401.1]; DCAR_0934155 [WOH14635.1]; DCAR_0831069 [WOH11579.1]; DCAR_0417109 [WOG97768.1]; DCAR_0416830 [WOG97490.1]; DCAR_0313729 (fragment) [WOG94433.1]; DCAR_0415116 [WOG95788.1]; DCAR_0416156 [WOG96819.1]; DCAR_0416348 [WOG97009.1]; DCAR_0729869 [WOH10400.1]; DCAR_0626112 (fragment) [WOH06684.1]; DCAR_0727263 [WOH07829.1]; DCAR_0625379 [WOH05956.1]; DCAR_0626115 [WOH06687.1]; DCAR_0626114 [WOH06686.1]; DCAR_0626111 (fragment) [WOH06683.1]; DCAR_0626113 [WOH06685.1]; DCAR_0727261 [WOH07827.1]; DCAR_0626014 [WOH06586.1]; DCAR_0105060 [WOG85867.1]; DCAR_0105062 [WOG85869.1]; DCAR_0205234 [WOG86039.1]; DCAR_0103338 [WOG84157.1]; DCAR_0103337 [WOG84156.1]; DCAR_0105061 [WOG85868.1]; DCAR_0105064 [WOG85871.1]
GH188 (1): DCAR_0205491 [WOG86290.1]
GHnc (2): DCAR_0519263 [WOG99907.1]; DCAR_0206032 [WOG86814.1]
GHnc+CBM43 (1): DCAR_0729640 (fragment) [WOH10177.1]
GHnc+GT64 (1): DCAR_0521797 [WOH02408.1]
GT1 (234): DCAR_0519425 (fragment) [WOH00069.1]; DCAR_0520858 [WOH01474.1]; DCAR_0521697 [WOH02308.1]; DCAR_0519421 [WOH00065.1]; DCAR_0521657 [WOH02268.1]; DCAR_0521821 [WOH02432.1]; DCAR_0521763 [WOH02374.1]; DCAR_0521698 [WOH02309.1]; DCAR_0520859 [WOH01475.1]; DCAR_0520571 [WOH01190.1]; DCAR_0521764 [WOH02375.1]; DCAR_0522225 (fragment) [WOH02835.1]; DCAR_0520857 [WOH01473.1]; DCAR_0521921 [WOH02532.1]; DCAR_0520235 [WOH00859.1]; DCAR_0519426 (fragment) [WOH00070.1]; DCAR_0521695 [WOH02306.1]; DCAR_0521488 [WOH02100.1]; DCAR_0518614 [WOG99266.1]; DCAR_0521038 [WOH01653.1]; DCAR_0521824 [WOH02435.1]; DCAR_0520237 [WOH00861.1]; DCAR_0520861 [WOH01477.1]; DCAR_0521922 [WOH02533.1]; DCAR_0519424 (fragment) [WOH00068.1]; DCAR_0522224 (fragment) [WOH02834.1]; DCAR_0521044 [WOH01659.1]; DCAR_0519422 (fragment) [WOH00066.1]; DCAR_0521658 [WOH02269.1]; DCAR_0520645 [WOH01263.1]; DCAR_0521696 [WOH02307.1]; DCAR_0624164 [WOH04752.1]; DCAR_0521823 (fragment) [WOH02434.1]; DCAR_0522264 [WOH02874.1]; DCAR_0520646 [WOH01264.1]; DCAR_0624180 [WOH04768.1]; DCAR_0520860 [WOH01476.1]; DCAR_0519423 [WOH00067.1]; DCAR_0519097 [WOG99742.1]; DCAR_0209512 [WOG90269.1]; DCAR_0206202 [WOG86983.1]; DCAR_0311092 [WOG91837.1]; DCAR_0310202 [WOG90955.1]; DCAR_0311186 [WOG91931.1]; DCAR_0311094 [WOG91839.1]; DCAR_0311093 [WOG91838.1]; DCAR_0206663 [WOG87438.1]; DCAR_0207173 [WOG87940.1]; DCAR_0207169 (fragment) [WOG87936.1]; DCAR_0209343 [WOG90102.1]; DCAR_0311011 [WOG91760.1]; DCAR_0208777 (fragment) [WOG89539.1]; DCAR_0206662 [WOG87437.1]; DCAR_0311950 [WOG92675.1]; DCAR_0207020 (fragment) [WOG87789.1]; DCAR_0206659 [WOG87434.1]; DCAR_0311095 [WOG91840.1]; DCAR_0207410 [WOG88176.1]; DCAR_0311106 [WOG91851.1]; DCAR_0309963 [WOG90719.1]; DCAR_0206658 [WOG87433.1]; DCAR_0209120 (fragment) [WOG89881.1]; DCAR_0207176 (fragment) [WOG87943.1]; DCAR_0209340 [WOG90099.1]; DCAR_0311128 [WOG91873.1]; DCAR_0207180 [WOG87947.1]; DCAR_0206433 [WOG87210.1]; DCAR_0206154 [WOG86935.1]; DCAR_0206661 [WOG87436.1]; DCAR_0208935 (fragment) [WOG89697.1]; DCAR_0208781 (fragment) [WOG89543.1]; DCAR_0209121 (fragment) [WOG89882.1]; DCAR_0310623 [WOG91374.1]; DCAR_0310978 [WOG91728.1]; DCAR_0209342 [WOG90101.1]; DCAR_0208778 [WOG89540.1]; DCAR_0206660 [WOG87435.1]; DCAR_0206639 [WOG87415.1]; DCAR_0206454 [WOG87231.1]; DCAR_0309964 [WOG90720.1]; DCAR_0206436 [WOG87213.1]; DCAR_0311091 [WOG91836.1]; DCAR_0209341 [WOG90100.1]; DCAR_0934691 [WOH15154.1]; DCAR_0934139 [WOH14619.1]; DCAR_0831065 [WOH11575.1]; DCAR_0831383 [WOH11887.1]; DCAR_0831941 [WOH12437.1]; DCAR_0933581 [WOH14065.1]; DCAR_0832874 [WOH13364.1]; DCAR_0933429 [WOH13916.1]; DCAR_0933586 [WOH14070.1]; DCAR_0934636 (fragment) [WOH15099.1]; DCAR_0831382 [WOH11886.1]; DCAR_0832467 [WOH12958.1]; DCAR_0831378 [WOH11882.1]; DCAR_0933589 [WOH14073.1]; DCAR_0831390 [WOH11894.1]; DCAR_0832875 [WOH13365.1]; DCAR_0934635 (fragment) [WOH15098.1]; DCAR_0934142 [WOH14622.1]; DCAR_0933556 [WOH14040.1]; DCAR_0935831 [WOH16281.1]; DCAR_0831377 (fragment) [WOH11881.1]; DCAR_0831381 [WOH11885.1]; DCAR_0832983 [WOH13473.1]; DCAR_0934141 [WOH14621.1]; DCAR_0832873 [WOH13363.1]; DCAR_0831380 [WOH11884.1]; DCAR_0831945 [WOH12441.1]; DCAR_0830996 [WOH11509.1]; DCAR_0831373 [WOH11877.1]; DCAR_0933433 [WOH13920.1]; DCAR_0831944 [WOH12440.1]; DCAR_0830821 [WOH11339.1]; DCAR_0832023 [WOH12519.1]; DCAR_0831061 [WOH11572.1]; DCAR_0933432 [WOH13919.1]; DCAR_0933430 [WOH13917.1]; DCAR_0831943 [WOH12439.1]; DCAR_0935835 [WOH16285.1]; DCAR_0933524 (fragment) [WOH14009.1]; DCAR_0935836 [WOH16286.1]; DCAR_0831942 [WOH12438.1]; DCAR_0933431 [WOH13918.1]; DCAR_0831629 (fragment) [WOH12130.1]; DCAR_0933582 [WOH14066.1]; DCAR_0934942 [WOH15404.1]; DCAR_0933583 [WOH14067.1]; DCAR_0416943 [WOG97602.1]; DCAR_0313277 [WOG93987.1]; DCAR_0312679 [WOG93395.1]; DCAR_0314389 [WOG95087.1]; DCAR_0415808 [WOG96473.1]; DCAR_0313276 [WOG93986.1]; DCAR_0415507 [WOG96176.1]; DCAR_0416405 [WOG97066.1]; DCAR_0313180 [WOG93892.1]; DCAR_0416493 [WOG97154.1]; DCAR_0312185 (fragment) [WOG92907.1]; DCAR_0416940 [WOG97599.1]; DCAR_0416945 (fragment) [WOG97604.1]; DCAR_0313275 [WOG93985.1]; DCAR_0313523 [WOG94230.1]; DCAR_0313524 [WOG94231.1]; DCAR_0313278 [WOG93988.1]; DCAR_0417408 [WOG98067.1]; DCAR_0312533 (fragment) [WOG93252.1]; DCAR_0417411 [WOG98070.1]; DCAR_0416942 [WOG97601.1]
GT1 (234): DCAR_0314306 [WOG95004.1]; DCAR_0415806 [WOG96471.1]; DCAR_0417410 [WOG98069.1]; DCAR_0312680 [WOG93396.1]; DCAR_0416762 [WOG97422.1]; DCAR_0416941 [WOG97600.1]; DCAR_0415807 [WOG96472.1]; DCAR_0416944 [WOG97603.1]; DCAR_0625858 [WOH06431.1]; DCAR_0624987 [WOH05568.1]; DCAR_0625096 [WOH05676.1]; DCAR_0625373 [WOH05950.1]; DCAR_0624630 [WOH05216.1]; DCAR_0728538 [WOH09083.1]; DCAR_0624536 [WOH05123.1]; DCAR_0624626 [WOH05212.1]; DCAR_0728993 [WOH09536.1]; DCAR_0625895 [WOH06467.1]; DCAR_0728539 [WOH09084.1]; DCAR_0625374 [WOH05951.1]; DCAR_0624833 (fragment) [WOH05417.1]; DCAR_0626338 [WOH06909.1]; DCAR_0728454 [WOH09003.1]; DCAR_0625519 [WOH06096.1]; DCAR_0625547 [WOH06124.1]; DCAR_0624769 (fragment) [WOH05353.1]; DCAR_0626575 [WOH07146.1]; DCAR_0624318 [WOH04906.1]; DCAR_0626153 [WOH06725.1]; DCAR_0624832 [WOH05416.1]; DCAR_0727345 [WOH07910.1]; DCAR_0727278 [WOH07844.1]; DCAR_0626149 [WOH06721.1]; DCAR_0727279 [WOH07845.1]; DCAR_0624627 [WOH05213.1]; DCAR_0626148 [WOH06720.1]; DCAR_0727277 [WOH07843.1]; DCAR_0625550 [WOH06127.1]; DCAR_0729872 [WOH10403.1]; DCAR_0729873 [WOH10404.1]; DCAR_0727145 (fragment) [WOH07712.1]; DCAR_0729014 [WOH09557.1]; DCAR_0625040 [WOH05621.1]; DCAR_0729233 [WOH09774.1]; DCAR_0727956 [WOH08515.1]; DCAR_0625375 [WOH05952.1]; DCAR_0728665 [WOH09209.1]; DCAR_0624895 [WOH05478.1]; DCAR_0624390 [WOH04978.1]; DCAR_0728995 [WOH09538.1]; DCAR_0624628 [WOH05214.1]; DCAR_0728536 [WOH09081.1]; DCAR_0729232 [WOH09773.1]; DCAR_0728569 [WOH09114.1]; DCAR_0729231 [WOH09772.1]; DCAR_0625898 (fragment) [WOH06470.1]; DCAR_0727347 [WOH07912.1]; DCAR_0729160 [WOH09702.1]; DCAR_0728992 [WOH09535.1]; DCAR_0727276 (fragment) [WOH07842.1]; DCAR_0624988 [WOH05569.1]; DCAR_0728537 [WOH09082.1]; DCAR_0624549 [WOH05136.1]; DCAR_0625833 [WOH06407.1]; DCAR_0624320 [WOH04908.1]; DCAR_0728568 [WOH09113.1]; DCAR_0624629 [WOH05215.1]; DCAR_0625897 [WOH06469.1]; DCAR_0624388 [WOH04976.1]; DCAR_0727346 [WOH07911.1]; DCAR_0103255 (fragment) [WOG84075.1]; DCAR_0101634 (fragment) [WOG82470.1]; DCAR_0101767 [WOG82602.1]; DCAR_0205898 [WOG86681.1]; DCAR_0104122 [WOG84936.1]; DCAR_0102548 [WOG83373.1]; DCAR_0105127 [WOG85934.1]; DCAR_0101766 [WOG82601.1]; DCAR_0206030 [WOG86812.1]; DCAR_0101633 (fragment) [WOG82469.1]; DCAR_0101822 [WOG82656.1]; DCAR_0104206 (fragment) [WOG85020.1]; DCAR_0101765 [WOG82600.1]; DCAR_0103704 [WOG84520.1]
GT1+GT1 (2): DCAR_0626150 (fragment) [WOH06722.1]; DCAR_0729874 (fragment) [WOH10405.1]
GT1+GT1+GT1 (1): DCAR_0831371 [WOH11875.1]
GT2 (62): DCAR_0520211 [WOH00835.1]; DCAR_0520934 [WOH01550.1]; DCAR_0521787 [WOH02398.1]; DCAR_0521792 [WOH02403.1]; DCAR_0521793 [WOH02404.1]; DCAR_0521789 [WOH02400.1]; DCAR_0521747 [WOH02358.1]; DCAR_0521790 [WOH02401.1]; DCAR_0418289 [WOG98943.1]; DCAR_0521788 [WOH02399.1]; DCAR_0522136 [WOH02747.1]; DCAR_0521791 [WOH02402.1]; DCAR_0522600 [WOH03204.1]; DCAR_0521445 [WOH02057.1]; DCAR_0623771 [WOH04362.1]; DCAR_0522208 [WOH02818.1]; DCAR_0519358 [WOH00002.1]; DCAR_0521446 [WOH02058.1]; DCAR_0311182 [WOG91927.1]; DCAR_0206795 [WOG87566.1]; DCAR_0207023 [WOG87792.1]; DCAR_0206796 [WOG87567.1]; DCAR_0207342 [WOG88108.1]; DCAR_0206797 [WOG87568.1]; DCAR_0311980 [WOG92705.1]; DCAR_0207341 [WOG88107.1]; DCAR_0311181 [WOG91926.1]; DCAR_0831046 [WOH11557.1]; DCAR_0935860 [WOH16309.1]; DCAR_0934185 [WOH14665.1]; DCAR_0832255 [WOH12747.1]; DCAR_0416994 [WOG97653.1]; DCAR_0313203 [WOG93915.1]; DCAR_0314195 [WOG94898.1]; DCAR_0313604 [WOG94311.1]; DCAR_0312970 [WOG93684.1]; DCAR_0415827 [WOG96491.1]; DCAR_0314236 [WOG94939.1]; DCAR_0313605 [WOG94312.1]; DCAR_0314372 [WOG95070.1]; DCAR_0312925 (fragment) [WOG93639.1]; DCAR_0415271 [WOG95942.1]; DCAR_0312665 [WOG93381.1]; DCAR_0416339 [WOG97000.1]; DCAR_0415270 [WOG95941.1]; DCAR_0625996 [WOH06568.1]; DCAR_0625171 (fragment) [WOH05750.1]; DCAR_0626387 [WOH06958.1]; DCAR_0625526 [WOH06103.1]; DCAR_0625169 (fragment) [WOH05748.1]; DCAR_0728002 [WOH08559.1]; DCAR_0101698 [WOG82533.1]; DCAR_0101337 (fragment) [WOG82175.1]; DCAR_0105172 [WOG85979.1]; DCAR_0102403 [WOG83228.1]; DCAR_0101339 (fragment) [WOG82177.1]; DCAR_0101186 [WOG82027.1]; DCAR_0101185 [WOG82026.1]; DCAR_0101464 [WOG82301.1]; DCAR_0205838 [WOG86621.1]; DCAR_0103898 [WOG84714.1]; DCAR_0101336 (fragment) [WOG82174.1]